Amino acid metabolism > shikimate group amino acid biosynthesis
Beta vulgaris subsp. vulgaris, MapMan bin assignment (MapMan store resource 534)

Identifier: 4.5
Parent bin: Amino acid metabolism
Child terms with annotated genes: Amino acid metabolism > shikimate group amino acid biosynthesis > shikimate pathway (9); Amino acid metabolism > shikimate group amino acid biosynthesis > phenylalanine and tyrosine (10); Amino acid metabolism > shikimate group amino acid biosynthesis > tryptophan (12)

Amino acid metabolism > shikimate group amino acid biosynthesis > shikimate pathway (9):
bv1_018980_znfo, bv6_149930_qmfq, bv6_130250_decg, bv4_083140_fxyo, bv4_083150_wjit, bv2_038310_eamm, bv1_008670_jmpr, bv9_215440_rann, bv6_130930_qpih

Amino acid metabolism > shikimate group amino acid biosynthesis > phenylalanine and tyrosine (10):
bv8_186040_icfy bv5_126250_caza bv8_193190_yaar bv9_207420_eind bv4_079300_hagt bv9_211170_yzax bv8_193180_ojzz bv9_207480_tipq bv2_031500_rxmr bv2_040030_yrwh

Amino acid metabolism > shikimate group amino acid biosynthesis > tryptophan (12):
bv5_117310_pccq, bv5_120250_etya, bv3_065460_jnkx, bv2_026460_nfqd, bv7_172410_wkeg, bv5_098530_dknx, bv4_091620_iign, bv_005450_zxnk, bv2_032340_wins, bv6_144880_igry, bv8_199010_hfkh, bv7_172430_daui
